# Ribosome biogenesis in eukaryotes - Pseudomonas savastanoi pv. phaseolicola 1448A
KEGG pathway psp03008
Organism: Pseudomonas savastanoi pv. phaseolicola 1448A (Prokaryotes > Bacteria > other Gammaproteobacteria > Pseudomonas)
Genes are placed on KEGG's reference pathway by orthology. The organism may not use every step.
Class: Genetic Information Processing > Translation

Genes:
- rnc (PSPPH_3948): ribonuclease III [K03685; EC 3.1.26.3]
- orn (PSPPH_0557): oligoribonuclease [K13288; EC 3.1.-.-]
- PSPPH_4645: RIO1/ZK632.3/MJ0444 family protein [K07178; EC 2.7.11.1]
